L-phenylalanine degradation in Luteimonas wenzhouensis

Class: Amino-acid degradation. Proteins placed by automatic annotation (unreviewed entries).

Sub-pathway: acetoacetate and fumarate from L-phenylalanine
Step 1 of 6: phenylalanine 4-monooxygenase (EC 1.14.16.1). Genes: FQY79_10280 (A0A5C5TVP6)
  (6R)-L-erythro-5,6,7,8-tetrahydrobiopterin + L-phenylalanine + O2 = (4aS,6R)-4a-hydroxy-L-erythro-5,6,7,8-tetrahydrobiopterin + L-tyrosine [RHEA:20273]
Step 4 of 6: homogentisate 1,2-dioxygenase (EC 1.13.11.5). Genes: hmgA (FQY79_07680, A0A5C5U159)
  homogentisate + O2 = 4-maleylacetoacetate + H(+) [RHEA:15449]
